Organism: Gryllotalpicola protaetiae. Proteins placed by automatic annotation (unreviewed entries).

Sub-pathway: dUMP from dCTP
Step 1 of 1: dCTP deaminase (dUMP-forming) (EC 3.5.4.30). Genes: dcd (D7I44_07405, A0A387BMX8)
  dCTP + 2 H2O = dUMP + NH4(+) + diphosphate [RHEA:19205]

Sub-pathway: dUMP from dCTP (dUTP route)
Step 2 of 2: dUTP diphosphatase (EC 3.6.1.23). Genes: dut (D7I44_16760, A0A387BLE5)
  dUTP + H2O = dUMP + diphosphate + H(+) [RHEA:10248]

Pathway: dUMP biosynthesis (pyrimidine metabolism) in Gryllotalpicola protaetiae.
